Glutathione biosynthesis in Leptospira wolbachii serovar Codice str. CDC

Class: Sulfur metabolism. Proteins placed by automatic annotation (unreviewed entries).

Sub-pathway: glutathione from L-cysteine and L-glutamate
Step 1 of 2: glutamate--cysteine ligase (EC 6.3.2.2). Genes: gshA (LEP1GSC195_1210, R9ADI2)
  L-cysteine + L-glutamate + ATP = gamma-L-glutamyl-L-cysteine + ADP + phosphate + H(+) [RHEA:13285]
